3-deoxy-D-manno-octulosonate biosynthesis in Halopseudomonas salegens

Class: Carbohydrate biosynthesis. Proteins placed by automatic annotation (unreviewed entries).

Sub-pathway: 3-deoxy-D-manno-octulosonate from D-ribulose 5-phosphate
Step 2 of 3: 3-deoxy-8-phosphooctulonate synthase (EC 2.5.1.55). Genes: kdsA (SAMN05216210_0622, A0A1H2EDR6)
  D-arabinose 5-phosphate + phosphoenolpyruvate + H2O = 3-deoxy-alpha-D-manno-2-octulosonate-8-phosphate + phosphate [RHEA:14053]
